Pentose phosphate pathway in Methylocapsa acidiphila B2
Subsystem of EMBL GEMs Methylocapsa acidiphila B2, a genome-scale metabolic model of Methylocapsa acidiphila B2. It holds 11 reactions and 10 genes.
The model file names no subsystems; reactions are grouped by the subsystem or pathway that their identifiers have in BiGG, VMH, KEGG or MetaCyc, so a group may be only a fragment of its pathway.

1. Sedoheptulose 1,7-bisphosphate D-glyceraldehyde-3-phosphate-lyase (FBA3), EC 4.1.2.13
   Sedoheptulose 1,7-bisphosphate <=> Dihydroxyacetone phosphate + D-Erythrose 4-phosphate  (cytosol)
   Genes: WP_026605799.1

2. Transaldolase (TALA), EC 2.2.1.2
   Glyceraldehyde 3-phosphate + Sedoheptulose 7-phosphate <=> D-Erythrose 4-phosphate + D-Fructose 6-phosphate  (cytosol)
   Genes: WP_026606877.1

3. Transketolase (TKT2), EC 2.2.1.1
   D-Erythrose 4-phosphate + D-Xylulose 5-phosphate <=> D-Fructose 6-phosphate + Glyceraldehyde 3-phosphate  (cytosol)
   Genes: WP_026607976.1 or WP_036255223.1

4. Transketolase (TKT1), EC 2.2.1.1
   Alpha-D-Ribose 5-phosphate + D-Xylulose 5-phosphate <=> Glyceraldehyde 3-phosphate + Sedoheptulose 7-phosphate  (cytosol)
   Genes: WP_026607976.1 or WP_036255223.1

5. Glucose 6-phosphate dehydrogenase (G6PDH2r), EC 1.1.1.49
   D-Glucose 6-phosphate + NADP+ <=> 6-phospho-D-glucono-1,5-lactone + H+ + NADPH  (cytosol)
   Genes: WP_026608500.1

6. 6-phosphogluconolactonase (PGL), EC 3.1.1.31
   6-phospho-D-glucono-1,5-lactone + H2O => 6-Phospho-D-gluconate + H+  (cytosol)
   Genes: WP_026607974.1

7. Phosphogluconate dehydrogenase (GND), EC 1.1.1.44
   6-Phospho-D-gluconate + NADP+ => CO2 + NADPH + D-Ribulose 5-phosphate  (cytosol)
   Genes: WP_026607975.1

8. Ribulose 5-phosphate 3-epimerase (RPE), EC 5.1.3.1
   D-Ribulose 5-phosphate <=> D-Xylulose 5-phosphate  (cytosol)
   Genes: WP_026605795.1

9. Ribose-5-phosphate isomerase (RPI), EC 5.3.1.6
   Alpha-D-Ribose 5-phosphate <=> D-Ribulose 5-phosphate  (cytosol)
   Genes: WP_026608165.1

10. Glucose 6 phosphate isomerase (G6PI), EC 5.3.1.9
   D-Glucose 6-phosphate <=> Beta D glucose 6 phosphate  (cytosol)
   Genes: WP_026607868.1

11. Beta-D-Glucose-6-phosphate NADP+ 1-oxoreductase (G6PBDH), EC 1.1.1.49
   NADP+ + Beta D glucose 6 phosphate => 6-phospho-D-glucono-1,5-lactone + H+ + NADPH  (cytosol)
   Genes: WP_026608500.1

Genes: WP_026605799.1, WP_026608500.1, WP_026607868.1, WP_026607975.1, WP_026607974.1, WP_026605795.1, WP_026608165.1, WP_026606877.1, WP_026607976.1, WP_036255223.1